Coenzyme A biosynthesis in Neorickettsia findlayensis

Class: Cofactor biosynthesis. Proteins placed by automatic annotation (unreviewed entries).

Sub-pathway: CoA from (R)-pantothenate
Step 4 of 5: pantetheine-phosphate adenylyltransferase (EC 2.7.7.3). Genes: coaD (GP480_03950, A0A6P1GB92)
  (R)-4'-phosphopantetheine + ATP + H(+) = 3'-dephospho-CoA + diphosphate [RHEA:19801]
Step 5 of 5: dephospho-CoA kinase (EC 2.7.1.24). Genes: coaE (GP480_01250, A0A6P1GBL3)
  3'-dephospho-CoA + ATP = ADP + CoA + H(+) [RHEA:18245]
